Organism: Mergibacter septicus 27517-4-I1, genome GCF_003265225.1 (Gammaproteobacteria); 5 of 8 orthologous groups of one pathway present.

- PdxB, 4-phosphoerythronate dehydrogenase (COG1052; EC 1.1.1.290): CEP47_RS02650 (WP_261919541.1, 313 aa)
  4-phospho-D-erythronate + NAD(+) = (R)-3-hydroxy-2-oxo-4-phosphooxybutanoate + NADH + H(+)
- dxs, Deoxyxylulose-5-phosphate synthase (COG1154; EC 2.2.1.7): CEP47_RS03540 (WP_261920928.1, 623 aa)
  D-glyceraldehyde 3-phosphate + pyruvate + H(+) = 1-deoxy-D-xylulose 5-phosphate + CO2
- pdxK, Pyridoxal/pyridoxine/pyridoxamine kinase (COG2240; EC 2.7.1.35): CEP47_RS07025 (WP_261920296.1, 287 aa)
  pyridoxal + ATP = pyridoxal 5'-phosphate + ADP + H(+)
- SNZ1, Pyridoxal 5'-phosphate synthase subunit PdxS (COG0214; EC 4.3.3.6): CEP47_RS03010 (WP_261919472.1, 295 aa)
  aldehydo-D-ribose 5-phosphate + D-glyceraldehyde 3-phosphate + L-glutamine = pyridoxal 5'-phosphate + L-glutamate + phosphate + 3 H2O + H(+)
- SNZ2, Pyridoxal 5'-phosphate synthase subunit PdxT (glutamine amidotransferase) (COG0311; EC 4.3.3.6): CEP47_RS03015 (WP_261919471.1, 198 aa)
  aldehydo-D-ribose 5-phosphate + D-glyceraldehyde 3-phosphate + L-glutamine = pyridoxal 5'-phosphate + L-glutamate + phosphate + 3 H2O + H(+)
Not found in this genome: pdxA (COG1995), pdxJ (COG0854), pdxH (COG0259)

Pathway or system: Pyridoxal phosphate biosynthesis.
